# Circadian entrainment - Leptonychotes weddellii (Weddell seal)
KEGG pathway lww04713
Organism: Leptonychotes weddellii (Weddell seal) (Eukaryotes > Animals > Mammals > Carnivora)
The steps and any description are KEGG's general ones. This genome's genes are matched to them by orthology.
Class: Organismal Systems > Environmental adaptation

## Interactions and regulation (reference wiring, genes placed by orthology)
* ITPR1/ITPR3 is linked to NOS1 and CALML5 group (CALML5, CALML4, CALM3, CALML6, CALM1, CALM2, 102726108 [CALM], 102736921 [CALM], 102736922 [CALM], 102738071 [CALM], 102738351 [CALM], 102750042 [CALM]) via Calcium cation.
* CALML5 group activates CAMK2G group (CAMK2G, CAMK2B, CAMK2A, CAMK2D).
* CAMK2G group activates NOS1 by phosphorylation.
* CAMK2G group indirectly activates MAPK1/MAPK3.
* NOS1 is linked to MAPK1/MAPK3 and RASD1 via Nitric oxide.
* RASD1 activates GNAI1 group (GNAI1, GNAI2, GNAI3, GNAO1, GNB1, GNB2, GNB3, GNB4, GNB5, GNG2, GNG3, GNG4, GNG5, GNG7, GNG8, GNG10, GNG11, GNG12, GNG14, GNG13, GNGT1, GNGT2, 102745475 [GNB1], 102735164 [GNG5], 102748197 [GNG5]).
* GNAI1 group indirectly activates MAPK1/MAPK3.
* MAPK1/MAPK3 activates RPS6KA5 by phosphorylation.
* RPS6KA5 activates CREB1 by phosphorylation.
* CREB1 induces expression of PER1/PER2/PER3 and FOS.
* RYR1/RYR2/RYR3 is linked to NOS1 and CALML5 group via Calcium cation.
* L-Glutamate is linked to GRIA1 group (GRIA1, GRIA2, GRIA3, GRIA4) and GRIN1 group (GRIN1, GRIN2A, GRIN2B, GRIN2C, GRIN2D) (relation type not given).
* GRIN1 group is linked to NOS1 and CALML5 group via Calcium cation.
* GRIN1 group indirectly activates CACNA1G/CACNA1H/CACNA1I.
* CACNA1G/CACNA1H/CACNA1I is linked to NOS1 and CALML5 group via Calcium cation.
* GRIA1 group indirectly activates GRIN1 group.
* GRIN1 group indirectly activates CACNA1D.
* CACNA1D is linked to CALML5 group and NOS1 via Calcium cation.
* NOS1 is linked to GUCY1A2 group (GUCY1A2, GUCY1A1, GUCY1B1, 102738224 [GUCY1B]) via Nitric oxide.
* GUCY1A2 group is linked to PRKG2 via 3',5'-Cyclic GMP.
* PRKG2 indirectly activates CREB1.
* ADCYAP1 activates ADCYAP1R1.
* ADCYAP1R1 activates GNB1 group (GNB1, GNB2, GNB3, GNB4, GNB5, GNG2, GNG3, GNG4, GNG5, GNG7, GNG8, GNG10, GNG11, GNG12, GNG14, GNG13, GNGT1, GNGT2, 102742813 [GNAS], 102743109 [GNAS], 102745475 [GNB1], 102735164 [GNG5], 102748197 [GNG5]).
* GNB1 group activates ADCY1 group (ADCY1, ADCY3, ADCY4, ADCY6, ADCY7, ADCY8, ADCY9, ADCY10, 102729355 [ADCY4], 102742249 [ADCY10]).
* ADCY1 group is linked to PRKACB/PRKACA via 3',5'-Cyclic AMP.
* PRKACB/PRKACA activates CREB1 by phosphorylation.
* PRKACB/PRKACA indirectly activates RPS6KA5.
* ADCYAP1R1 activates 102742813 [GNAS]/102743109 [GNAS].
* 102742813 [GNAS]/102743109 [GNAS] activates ADCY1 group.
* 102742813 [GNAS]/102743109 [GNAS] dissociates from GNB2 group (GNB1, GNB2, GNB3, GNB4, GNB5, GNG2, GNG3, GNG4, GNG5, GNG7, GNG8, GNG10, GNG11, GNG12, GNG14, GNG13, GNGT1, GNGT2, 102745475 [GNB1], 102735164 [GNG5], 102748197 [GNG5]).
* GNB2 group indirectly activates MAPK1/MAPK3.
* RASD1 indirectly inhibits GNB2 group and PRKACB/PRKACA.
* Melatonin is linked to MTNR1B and MTNR1A (relation type not given).
* MTNR1B activates GNAI2 group (GNAI1, GNAI2, GNAI3, GNB1, GNB2, GNB3, GNB4, GNB5, GNG2, GNG3, GNG4, GNG5, GNG7, GNG8, GNG10, GNG11, GNG12, GNG14, GNG13, GNGT1, GNGT2, 102745475 [GNB1], 102735164 [GNG5], 102748197 [GNG5]) and GNAQ group (GNAQ, GNB1, GNB2, GNB3, GNB4, GNB5, GNG2, GNG3, GNG4, GNG5, GNG7, GNG8, GNG10, GNG11, GNG12, GNG14, GNG13, GNGT1, GNGT2, 102745475 [GNB1], 102735164 [GNG5], 102748197 [GNG5]).
* GNAI2 group inhibits ADCY1 group.
* GNAQ group activates PLCB1 group (PLCB1, PLCB2, PLCB3, PLCB4).
* PLCB1 group is linked to PRKCB/PRKCG via Diacylglycerol.
* MTNR1A activates GNAI2 group.
* GNAI2 group activates KCNJ3 group (KCNJ3, KCNJ6, KCNJ9, KCNJ5).

## Genes
* 102726108: calmodulin-like [K02183]
* CALML5 (102726280): calmodulin-like protein 5 [K02183]
* CALML4 (102730620): LOW QUALITY PROTEIN: calmodulin-like protein 4 [K02183]
* CALM3 (102731712): calmodulin-3 [K02183]
* CALML6 (102732458): calmodulin-like protein 6 [K02183]
* CALM1 (102735924): calmodulin-1 [K02183]
* 102736921: calmodulin-like [K02183]
* 102736922: calmodulin-like [K02183]
* 102738071: calmodulin-like [K02183]
* 102738351: calmodulin-like [K02183]
* CALM2 (102738889): calmodulin-2 [K02183]
* 102750042: calmodulin-like protein 3 [K02183]
* PER2 (102737351): period circadian protein 2 [K02633]
* MTNR1A (102728343): melatonin receptor type 1A [K04285]
* MTNR1B (102731363): melatonin receptor type 1B [K04286]
* PRKACB (102729236): cAMP-dependent protein kinase catalytic subunit beta isoform X1 [K04345; EC 2.7.11.11]
* PRKACA (102735449): cAMP-dependent protein kinase catalytic subunit alpha isoform X1 [K04345; EC 2.7.11.11]
* GNG12 (102736718): guanine nucleotide-binding protein G(I)/G(S)/G(O) subunit gamma-12 [K04347]
* GNG14 (102748147): putative guanine nucleotide-binding protein G(I)/G(S)/G(O) subunit gamma-14 [K04347]
* MAPK1 (102727849): mitogen-activated protein kinase 1 [K04371; EC 2.7.11.24]
* MAPK3 (102730012): mitogen-activated protein kinase 3 [K04371; EC 2.7.11.24]
* FOS (102727855): proto-oncogene protein c-fos [K04379]
* RPS6KA5 (102731410): ribosomal protein S6 kinase alpha-5 isoform X1 [K04445; EC 2.7.11.1]
* CAMK2G (102726493): calcium/calmodulin-dependent protein kinase type II subunit gamma [K04515; EC 2.7.11.17]
* CAMK2B (102732377): calcium/calmodulin-dependent protein kinase type II subunit beta [K04515; EC 2.7.11.17]
* CAMK2A (102734245): calcium/calmodulin-dependent protein kinase type II subunit alpha isoform X1 [K04515; EC 2.7.11.17]
* CAMK2D (102743812): calcium/calmodulin-dependent protein kinase type II subunit delta [K04515; EC 2.7.11.17]
* GNAO1 (102737331): guanine nucleotide-binding protein G(o) subunit alpha [K04534]
* GNB1 (102733062): guanine nucleotide-binding protein G(I)/G(S)/G(T) subunit beta-1 [K04536]
* 102745475: guanine nucleotide-binding protein G(I)/G(S)/G(T) subunit beta-1 [K04536]
* GNB2 (102740677): guanine nucleotide-binding protein G(I)/G(S)/G(T) subunit beta-2 [K04537]
* GNB4 (102733448): guanine nucleotide-binding protein subunit beta-4 [K04538]
* GNB5 (102725604): guanine nucleotide-binding protein subunit beta-5 [K04539]
* GNG3 (102744808): guanine nucleotide-binding protein G(I)/G(S)/G(O) subunit gamma-3 [K04540]
* GNG4 (102747228): guanine nucleotide-binding protein G(I)/G(S)/G(O) subunit gamma-4 [K04541]
* GNG5 (102732481): guanine nucleotide-binding protein G(I)/G(S)/G(O) subunit gamma-5 [K04542]
* 102735164: guanine nucleotide-binding protein G(I)/G(S)/G(O) subunit gamma-5 [K04542]
* 102748197: guanine nucleotide-binding protein G(I)/G(S)/G(O) subunit gamma-5 [K04542]
* GNG7 (102749236): guanine nucleotide-binding protein G(I)/G(S)/G(O) subunit gamma-7 [K04543]
* GNG8 (102731100): guanine nucleotide-binding protein G(I)/G(S)/G(O) subunit gamma-8 [K04544]
* GNG10 (102729125): guanine nucleotide-binding protein G(I)/G(S)/G(O) subunit gamma-10 [K04545]
* GNG11 (102742669): guanine nucleotide-binding protein G(I)/G(S)/G(O) subunit gamma-11 [K04546]
* GNG13 (102739395): guanine nucleotide-binding protein G(I)/G(S)/G(O) subunit gamma-13 isoform X2 [K04547]
* GNGT1 (102743177): guanine nucleotide-binding protein G(T) subunit gamma-T1 [K04548]
* GNGT2 (102735798): guanine nucleotide-binding protein G(I)/G(S)/G(O) subunit gamma-T2 isoform X2 [K04549]
* ADCYAP1R1 (102731219): pituitary adenylate cyclase-activating polypeptide type I receptor [K04587]
* GNAI1 (102726697): guanine nucleotide-binding protein G(i) subunit alpha-1 isoform X1 [K04630]
* GNAI2 (102749575): guanine nucleotide-binding protein G(i) subunit alpha-2 [K04630]
* GNAI3 (102750373): guanine nucleotide-binding protein G(i) subunit alpha [K04630]
* 102742813: guanine nucleotide-binding protein G(s) subunit alpha [K04632]
* 102743109: guanine nucleotide-binding protein G(s) subunit alpha [K04632]
* GNAQ (102731450): guanine nucleotide-binding protein G(q) subunit alpha [K04634]
* CACNA1D (102731073): voltage-dependent L-type calcium channel subunit alpha-1D [K04851]
* CACNA1G (102741399): voltage-dependent T-type calcium channel subunit alpha-1G [K04854]
* CACNA1H (102745364): voltage-dependent T-type calcium channel subunit alpha-1H [K04855]
* CACNA1I (102750591): voltage-dependent T-type calcium channel subunit alpha-1I [K04856]
* ITPR1 (102739407): inositol 1,4,5-trisphosphate receptor type 1 [K04958]
* ITPR3 (102745629): inositol 1,4,5-trisphosphate receptor type 3 [K04960]
* RYR1 (102738593): ryanodine receptor 1 [K04961]
* RYR2 (102729122): ryanodine receptor 2 [K04962]
* RYR3 (102732355): ryanodine receptor 3 [K04963]
* KCNJ3 (102746672): potassium inwardly-rectifying channel subfamily J member 3 [K04997]
* KCNJ5 (102731031): potassium inwardly-rectifying channel subfamily J member 5 [K04999]
* KCNJ6 (102733832): G protein-activated inward rectifier potassium channel 2 [K05000]
* KCNJ9 (102747717): potassium inwardly-rectifying channel subfamily J member 9 [K05002]
* GRIA1 (102750204): glutamate receptor 1 [K05197]
* GRIA2 (102736769): glutamate receptor 2 [K05198]
* GRIA3 (102736531): glutamate receptor 3 [K05199]
* GRIA4 (102744586): glutamate receptor 4 [K05200]
* GRIN1 (102729649): glutamate receptor ionotropic, NMDA 1 isoform X1 [K05208]
* GRIN2A (102749455): glutamate receptor ionotropic, NMDA 2A [K05209]
* GRIN2B (102736063): glutamate receptor ionotropic, NMDA 2B [K05210]
* GRIN2C (102745823): glutamate receptor ionotropic, NMDA 2C [K05211]
* GRIN2D (102748893): glutamate receptor ionotropic, NMDA 2D [K05212]
* ADCYAP1 (102742136): pituitary adenylate cyclase-activating polypeptide [K05262]
* PLCB1 (102736489): 1-phosphatidylinositol 4,5-bisphosphate phosphodiesterase beta-1 [K05858; EC 3.1.4.11]
* PLCB2 (102739019): 1-phosphatidylinositol 4,5-bisphosphate phosphodiesterase beta-2 isoform X1 [K05858; EC 3.1.4.11]
* PLCB3 (102750198): 1-phosphatidylinositol 4,5-bisphosphate phosphodiesterase beta-3 [K05858; EC 3.1.4.11]
* PLCB4 (102751213): 1-phosphatidylinositol 4,5-bisphosphate phosphodiesterase beta-4 [K05858; EC 3.1.4.11]
* CREB1 (102748542): cyclic AMP-responsive element-binding protein 1 isoform X1 [K05870]
* GNB3 (102732783): guanine nucleotide-binding protein G(I)/G(S)/G(T) subunit beta-3 isoform X1 [K07825]
* GNG2 (102725746): guanine nucleotide-binding protein G(I)/G(S)/G(O) subunit gamma-2 [K07826]
* RASD1 (102750082): RAS, dexamethasone-induced Ras-related protein 1 [K07843]
* ADCY1 (102739347): adenylate cyclase type 1 [K08041; EC 4.6.1.1]
* ADCY3 (102741598): adenylate cyclase type 3 [K08043; EC 4.6.1.1]
* 102729355: adenylate cyclase type 4-like isoform X1 [K08044; EC 4.6.1.1]
* ADCY4 (102750941): adenylate cyclase type 4 [K08044; EC 4.6.1.1]
* ADCY6 (102734024): adenylate cyclase type 6 isoform X1 [K08046; EC 4.6.1.1]
* ADCY7 (102732736): adenylate cyclase type 7 isoform X1 [K08047; EC 4.6.1.1]
* ADCY8 (102733005): adenylate cyclase type 8-like [K08048; EC 4.6.1.1]
* ADCY9 (102728665): adenylate cyclase type 9 [K08049; EC 4.6.1.1]
* ADCY10 (102736576): adenylate cyclase type 10 [K11265; EC 4.6.1.1]
* 102742249: adenylate cyclase type 10-like isoform X1 [K11265; EC 4.6.1.1]
* GUCY1A2 (102726502): guanylate cyclase soluble subunit alpha-2 [K12318; EC 4.6.1.2]
* GUCY1A1 (102742433): guanylate cyclase soluble subunit alpha-1 [K12318; EC 4.6.1.2]
* 102738224: LOW QUALITY PROTEIN: guanylate cyclase soluble subunit beta-2-like [K12319; EC 4.6.1.2]
* GUCY1B1 (102743018): guanylate cyclase soluble subunit beta-1 isoform X1 [K12319; EC 4.6.1.2]
* NOS1 (102726309): nitric oxide synthase, brain [K13240; EC 1.14.13.39]
* PRKG2 (102747285): cGMP-dependent protein kinase 2 [K19477; EC 2.7.11.12]
* PRKCB (102732903): protein kinase C beta type [K19662; EC 2.7.11.13]
* PRKCG (102741890): protein kinase C gamma type [K19663; EC 2.7.11.13]
* PER1 (102728841): period circadian protein 1 [K21944]
* PER3 (102748409): period circadian protein 3 [K21945]
